Organism: Rattus norvegicus (translated from human by orthology)

Regulation collected from pathway and interaction resources:
- A6KKD5 activates [this gene product] [CellChatDB, CellPhoneDB, CellTalkDB, DIP, DLRP, Fantom5, HINT, HPMR, HPRD, ICELLNET, InnateDB, Ramilowski2015, STRING, Wang, connectomeDB2020, iTALK; PMID 26740381, 12734373, 29637711, 7592830, 13679391, 8132497, 9195930, 22633458, 24625696, 30446388, 10699158, 76]
- A6HHD5 acts on [this gene product] [CellChatDB, CellPhoneDB, CellTalkDB, DLRP, Fantom5, HINT, HPRD, ICELLNET, InnateDB, Ramilowski2015, STRING, connectomeDB2020, iTALK; PMID 26740381, 10699158, 13679391, 17416748, 29637711, 8132497, 22633458, 17]
- Ccl11 (Eotaxin) acts on [this gene product] [CellChatDB, CellPhoneDB, CellTalkDB, DLRP, Fantom5, HINT, HPRD, ICELLNET, InnateDB, Ramilowski2015, STRING, connectomeDB2020, iTALK; PMID 26740381, 10699158, 13679391, 17416748, 29637711, 8132497, 22633458, 17]
- Ccl7 (C-C motif chemokine 7) acts on [this gene product] [CellChatDB, CellPhoneDB, CellTalkDB, DLRP, Fantom5, HINT, HPRD, ICELLNET, InnateDB, Ramilowski2015, STRING, connectomeDB2020, iTALK; PMID 26740381, 10699158, 13679391, 17416748, 29637711, 8132497, 22633458, 17]
- A6JY46 acts on [this gene product] [CellChatDB, CellTalkDB, Cellinker, Fantom5, HPRD, ICELLNET, Ramilowski2015, connectomeDB2020, iTALK; PMID 26740381, 13679391, 22633458, 10699158]
- A6KKE7 acts on [this gene product] [CellChatDB, CellTalkDB, Cellinker, Fantom5, HPRD, Ramilowski2015, connectomeDB2020, iTALK; PMID 26740381, 10699158, 13679391, 29637711]
- B5DEM2 acts on [this gene product] [CellChatDB, CellTalkDB, Cellinker, LRdb; PMID 26740381, 10699158, 29637711]
- Pf4 (Platelet factor 4) acts on [this gene product] [CellTalkDB, InnateDB; PMID 32103204, 8132497]
- A6K673 acts on [this gene product] [CellChatDB, Cellinker; PMID 26740381]
- Ccl1 acts on [this gene product] [CellChatDB, Cellinker; PMID 26740381]
- Cxcl10 (C-X-C motif chemokine 10) acts on [this gene product] [CellChatDB, Cellinker; PMID 26740381]
- Dbp (D site-binding protein) acts on [this gene product] [Cellinker; PMID 29637711]
- F7F001 acts on [this gene product] [CellChatDB, Cellinker; PMID 26740381]
- Dbp (D site-binding protein) induces transcription of [this gene product] [TRRUST, DoRothEA confidence D; PMID 22122911]
- Transcription factors without a cited paper, each regulates transcription of [this gene product]: Gata2 [HOCOMOCO, ORegAnno, PAZAR, DoRothEA confidence A]

Target: Ackr1
Identifier: A0A8I5ZL85